Urea cycle in Thalassovita mediterranea

Class: Nitrogen metabolism. Proteins placed by automatic annotation (unreviewed entries).

Sub-pathway: L-ornithine and urea from L-arginine
Step 1 of 1: arginase (EC 3.5.3.1). Genes: arcA (TM5383_01698, A0A0P1GQ25)
  L-arginine + H2O = urea + L-ornithine [RHEA:20569]
